1,4-dihydroxy-2-naphthoate biosynthesis in Lysinibacillus sphaericus

Class: Quinol/quinone metabolism. Proteins placed by automatic annotation (unreviewed entries).

Sub-pathway: 1,4-dihydroxy-2-naphthoate from chorismate
Step 2 of 7: 2-succinyl-5-enolpyruvyl-6-hydroxy-3-cyclohexene-1-carboxylic-acid synthase (EC 2.2.1.9). Genes: menD (LS41612_05845, A0A2S0JXB7), menD (LYSIN_00016, A0A2S5CWP8)
  isochorismate + 2-oxoglutarate + H(+) = 5-enolpyruvoyl-6-hydroxy-2-succinyl-cyclohex-3-ene-1-carboxylate + CO2 [RHEA:25593]
Step 3 of 7: 2-succinyl-6-hydroxy-2,4-cyclohexadiene-1-carboxylate synthase (EC 4.2.99.20). Genes: menH (LS41612_05850, A0A2S0JXH2), menH_1 (LYSIN_00017, A0A2S5CWP4)
  5-enolpyruvoyl-6-hydroxy-2-succinyl-cyclohex-3-ene-1-carboxylate = (1R,6R)-6-hydroxy-2-succinyl-cyclohexa-2,4-diene-1-carboxylate + pyruvate [RHEA:25597]
Step 4 of 7: o-succinylbenzoate synthase (EC 4.2.1.113). Genes: menC (LS41612_02260, A0A2S0JVN7), menC (LYSIN_03707, A0A2S5CVR1)
  (1R,6R)-6-hydroxy-2-succinyl-cyclohexa-2,4-diene-1-carboxylate = 2-succinylbenzoate + H2O [RHEA:10196]
Step 5 of 7: o-succinylbenzoate--CoA ligase (EC 6.2.1.26). Genes: menE (LS41612_05860, A0A2S0JXC1), menE (LYSIN_00019, A0A2S5CWV4)
  2-succinylbenzoate + ATP + CoA = 2-succinylbenzoyl-CoA + AMP + diphosphate [RHEA:17009]
Step 6 of 7: 1,4-dihydroxy-2-naphthoyl-CoA synthase (EC 4.1.3.36). Genes: menB (LYSIN_00018, A0A2S5CWT0)
  2-succinylbenzoyl-CoA + H(+) = 1,4-dihydroxy-2-naphthoyl-CoA + H2O [RHEA:26562]

Not placed at a step:
Other members. Genes: menB (LS41612_05855, A0A2S0JXC2)
